Glycolysis in Deinococcus psychrotolerans

Class: Carbohydrate degradation. Proteins placed by automatic annotation (unreviewed entries).

Sub-pathway: D-glyceraldehyde 3-phosphate and glycerone phosphate from D-glucose
Step 2 of 4: glucose-6-phosphate isomerase (EC 5.3.1.9). Genes: pgi (EHF33_17035, A0A3G8YH39)
  alpha-D-glucose 6-phosphate = beta-D-fructose 6-phosphate [RHEA:11816]
Step 3 of 4: 6-phosphofructokinase (EC 2.7.1.11). Genes: pfkA (EHF33_10030, A0A3G8YCC3)
  beta-D-fructose 6-phosphate + ATP = beta-D-fructose 1,6-bisphosphate + ADP + H(+) [RHEA:16109]

Sub-pathway: D-glyceraldehyde 3-phosphate from glycerone phosphate
Step 1 of 1: triose-phosphate isomerase (EC 5.3.1.1). Genes: tpiA (EHF33_02775, A0A3G8Y8V6)
  D-glyceraldehyde 3-phosphate = dihydroxyacetone phosphate [RHEA:18585]

Sub-pathway: pyruvate from D-glyceraldehyde 3-phosphate
Step 2 of 5: phosphoglycerate kinase (EC 2.7.2.3). Genes: pgk (EHF33_02760, A0A3G8Y8V3)
  (2R)-3-phosphoglycerate + ATP = (2R)-3-phospho-glyceroyl phosphate + ADP [RHEA:14801]
Step 3 of 5: phosphoglycerate mutase (2,3-diphosphoglycerate-dependent) (EC 5.4.2.11); phosphoglycerate mutase (2,3-diphosphoglycerate-independent) (EC 5.4.2.12). Genes: apgM (EHF33_11990, A0A3G8YEH4)
  (2R)-2-phosphoglycerate = (2R)-3-phosphoglycerate [RHEA:15901]
Step 4 of 5: phosphopyruvate hydratase (EC 4.2.1.11). Genes: eno (EHF33_10080, A0A3G8YCK2)
  (2R)-2-phosphoglycerate = phosphoenolpyruvate + H2O [RHEA:10164]
Step 5 of 5: pyruvate kinase (EC 2.7.1.40). Genes: pyk (EHF33_10075, A0A3G8YFT5)
  pyruvate + ATP = phosphoenolpyruvate + ADP + H(+) [RHEA:18157]
